Chromatin organisation > chromatin structure
Punica granatum, MapMan bin assignment (PLAZA 5.0)

Identifier: 12.1
Parent bin: Chromatin organisation
Child terms with annotated genes: Chromatin organisation > chromatin structure > DNA wrapping (37); Chromatin organisation > chromatin structure > DNA bridging (4); Chromatin organisation > chromatin structure > DNA bending (10); Chromatin organisation > chromatin structure > structure modulation (2)

Chromatin organisation > chromatin structure > DNA wrapping (37):
- PGR083G0230
- PGR119G1523
- PGR044G0469
- PGR004G0166
- PGR102G1907
- PGR119G1087
- PGR042G0502
- PGR031G2157
- PGR119G0125
- PGR031G2735
- PGR142G0674
- PGR102G3138
- PGR119G2110
- PGR031G0331
- PGR102G1335
- PGR083G1526
- PGR004G1733
- PGR083G1496
- PGR044G2055
- PGR044G1717
- PGR102G1906
- PGR031G3463
- PGR004G0143
- PGR102G1916
- PGR119G2120
- PGR004G1082
- PGR102G2732
- PGR031G0995
- PGR142G0111
- PGR119G1750
- PGR031G1919
- PGR083G2570
- PGR102G2144
- PGR102G2544
- PGR119G1704
- PGR031G3946
- PGR119G0179

Chromatin organisation > chromatin structure > DNA bridging (4):
PGR119G1818 PGR119G1296 PGR004G1252 PGR142G3271

Chromatin organisation > chromatin structure > DNA bending (10):
- PGR004G1812
- PGR031G2351
- PGR031G2500
- PGR031G2644
- PGR042G2182
- PGR042G2687
- PGR042G2804
- PGR044G1367
- PGR083G2486
- PGR142G3678

Chromatin organisation > chromatin structure > structure modulation (2):
- PGR083G0672
- PGR083G1897
